MapMan bin: Vesicle trafficking > endocytic trafficking > ESCRT-mediated sorting > ESCRT-I complex > auxiliary VPS23-interacting component SH3P2
Species: Oropetium thomaeum
Database: MapMan bin assignment (PLAZA 5.0)
Identifier: 22.4.1.1.4
Parent bin: Vesicle trafficking > endocytic trafficking > ESCRT-mediated sorting > ESCRT-I complex

Genes assigned to this bin (2):
- Ot_Chr1_g21607
- Ot_Chr6_g12236
